Organism: Streptomyces longwoodensis. Proteins placed by automatic annotation (unreviewed entries).

Other members. Genes: AQJ30_14400 (A0A101QY46), AQJ30_06210 (A0A101R234)

Pathway: UDP-alpha-D-xylose biosynthesis (nucleotide-sugar biosynthesis) in Streptomyces longwoodensis.
